Pathway: Tryptophan metabolism - Cellulomonas xiejunii
KEGG pathway cxie00380
Organism: Cellulomonas xiejunii (Prokaryotes > Bacteria > Actinomycetota > Cellulomonas)
Projected from a reference pathway through KEGG orthologs, so not all of it need apply to this organism.
Class: Metabolism > Amino acid metabolism

## Reactions
* 3-Hydroxyanthranilate => Cinnavalininate. 2 3-Hydroxyanthranilate + 4 Oxygen <=> Cinnavalininate + 2 Superoxide + 2 Hydrogen peroxide + 2 H+ (R02670, EC 1.11.1.6). Catalysed by catalase: NP048_08060.
* (Indol-3-yl)acetamide => Indole-3-acetate. (Indol-3-yl)acetamide + H2O <=> Indole-3-acetate + Ammonia (R03096, EC 3.5.1.4). Catalysed by amidase: NP048_14065.
* 2-Oxoadipate => Glutaryl-CoA. 2-Oxoadipate + CoA + NAD+ <=> Glutaryl-CoA + CO2 + NADH + H+ (R01933, EC 1.2.1.-). Catalysed by dihydrolipoyl dehydrogenase: lpdA (NP048_10660).
* Glutaryl-CoA => Crotonoyl-CoA. Glutaryl-CoA + Electron-transferring flavoprotein <=> Crotonoyl-CoA + Reduced electron-transferring flavoprotein + CO2 (R02488, EC 1.3.8.6). Catalysed by glutaryl-CoA dehydrogenase: NP048_18695.
* Acetoacetyl-CoA => Acetyl-CoA. 2 Acetyl-CoA <=> CoA + Acetoacetyl-CoA (R00238, EC 2.3.1.9). Catalysed by acetyl-CoA C-acetyltransferase: NP048_15055, NP048_18690.
